Organism: Fragaria vesca
Source: MapMan bin assignment (PLAZA 5.0)

Genes assigned to this bin (1):
- FvH4_2g09630

MapMan bin: Amino acid metabolism > biosynthesis > glutamate family > histidine > histidinol-phosphate phosphatase
Identifier: 4.1.1.2.8
Parent bin: Amino acid metabolism > biosynthesis > glutamate family > histidine
